# Limonene and pinene degradation - Streptomyces globosus
KEGG pathway sgz00903
Organism: Streptomyces globosus (Prokaryotes > Bacteria > Actinomycetota > Streptomyces)
Projected from a reference pathway through KEGG orthologs, so not all of it need apply to this organism.
Class: Metabolism > Metabolism of terpenoids and polyketides

Reactions:
* (3S,6R)-6-Isopropenyl-3-methyl-2-oxo-oxepanone => (5R)-6-Hydroxy-5-isopropenyl-2-methylhexanoate. (3S,6R)-6-Isopropenyl-3-methyl-2-oxo-oxepanone + H2O <=> (5R)-6-Hydroxy-5-isopropenyl-2-methylhexanoate (R06391, EC 3.1.1.83). Catalysed by epsilon-lactone hydrolase: C0216_18675.
* (4R,7R)-4-Isopropenyl-7-methyl-2-oxo-oxepanone => (3R)-6-Hydroxy-3-isopropenyl-heptanoate. (4R,7R)-4-Isopropenyl-7-methyl-2-oxo-oxepanone + H2O <=> (3R)-6-Hydroxy-3-isopropenyl-heptanoate (R06390, EC 3.1.1.83). Catalysed by epsilon-lactone hydrolase: C0216_18675.
* Perillyl aldehyde => Perillic acid. Perillyl aldehyde + H2O + NAD+ <=> Perillic acid + NADH + H+ (R06366, EC 1.2.1.3). Catalysed by aldehyde dehydrogenase (NAD+): C0216_24585, C0216_01695, C0216_03710, C0216_21910.
* (3S,6S)-6-Isopropenyl-3-methyl-2-oxo-oxepanone => (5S)-6-Hydroxy-5-isopropenyl-2-methylhexanoate. (3S,6S)-6-Isopropenyl-3-methyl-2-oxo-oxepanone + H2O <=> (5S)-6-Hydroxy-5-isopropenyl-2-methylhexanoate (R06393, EC 3.1.1.83). Catalysed by epsilon-lactone hydrolase: C0216_18675.
* (4S,7R)-4-Isopropenyl-7-methyl-2-oxo-oxepanone => (3S)-6-Hydroxy-3-isopropenyl-heptanoate. (4S,7R)-4-Isopropenyl-7-methyl-2-oxo-oxepanone + H2O <=> (3S)-6-Hydroxy-3-isopropenyl-heptanoate (R06392, EC 3.1.1.83). Catalysed by epsilon-lactone hydrolase: C0216_18675.

Compounds on the reference map, across all species:
(S)-Limonene; (-)-trans-Carveol; (-)-Carvone; (-)-Perillyl alcohol; Perillyl aldehyde; (R)-Limonene; Limonene-1,2-epoxide; Limonene-1,2-diol; (+)-(S)-Carvone; (4R,6R)-cis-Carveol; (1R,2R,4R)-Dihydrocarveol; (1R,2S,4R)-Neo-dihydrocarveol; (1R,4R)-Dihydrocarvone; (1S,2S,4R)-Iso-dihydrocarveol; (1S,2R,4R)-Neoiso-dihydrocarveol; (1S,4R)-Iso-dihydrocarvone; (4R,7R)-4-Isopropenyl-7-methyl-2-oxo-oxepanone; (3S,6R)-6-Isopropenyl-3-methyl-2-oxo-oxepanone; (3R)-6-Hydroxy-3-isopropenyl-heptanoate; (3R)-3-Isopropenyl-6-oxoheptanoate; (5R)-6-Hydroxy-5-isopropenyl-2-methylhexanoate; (3R)-3-Isopropenyl-6-oxoheptanoyl-CoA; (4S,6S)-cis-Carveol; (+)-trans-Carveol; (1R,2S,4S)-Neoiso-dihydrocarveol; (1R,2R,4S)-Iso-dihydrocarveol; (1R,4S)-Iso-dihydrocarvone; (1S,2S,4S)-Dihydrocarveol; (4S,7R)-4-Isopropenyl-7-methyl-2-oxo-oxepanone; (1S,4S)-Dihydrocarvone; (1S,2R,4S)-Neo-dihydrocarveol; (3S)-6-Hydroxy-3-isopropenyl-heptanoate; (3S,6S)-6-Isopropenyl-3-methyl-2-oxo-oxepanone; (3S)-3-Isopropenyl-6-oxoheptanoate; (5S)-6-Hydroxy-5-isopropenyl-2-methylhexanoate; (3S)-3-Isopropenyl-6-oxoheptanoyl-CoA; Perillic acid; Perillyl-CoA; 2-Hydroxy-4-isopropenylcyclohexane-1-carboxyl-CoA; 4-Isopropenyl-2-oxy-cyclohexanecarboxyl-CoA; 3-Isopropenylpimelyl-CoA; (1S,4R)-1-Hydroxy-2-oxolimonene; (4R)-7-Hydroxy-4-isopropenyl-7-methyl-2-oxo-oxepanone; (4S)-Limonene-1,2-epoxide; (1R,2R,4S)-Limonene-1,2-diol; (1R,4S)-1-Hydroxy-2-oxolimonene; (4S)-7-Hydroxy-4-isopropenyl-7-methyl-2-oxo-oxepanone
